Benzoate degradation in unclassified Ruminococcaceae (metagenomic species pangenome msp_0462)
Subsystem of Gut microbiome atlas model msp_0462, a genome-scale metabolic model of unclassified Ruminococcaceae (metagenomic species pangenome msp_0462). It holds 3 reactions.
The model file names no subsystems; reactions are grouped by the subsystem or pathway that their identifiers have in BiGG, VMH, KEGG or MetaCyc, so a group may be only a fragment of its pathway.

reaction | equation | compartment | EC | gene rule | PMID
rxn01896: 2-hydroxymuconic semi-aldehyde | H2O + 2-Hydroxymuconic semialdehyde -> Formate + H+ + Oxopent-4-enoate | cytosol | 3.7.1.9 | - | -
rxn02483: 4-Carboxymuconolactone carboxy-lyase | H+ + 4-Carboxymuconolactone <-> CO2 + 3-oxoadipate-enol-lactone | cytosol | 4.1.1.44 | - | -
rxn02144: 4-Carboxymethylbut-3-en-4-olide enol-lactonohydrolase | H2O + 3-oxoadipate-enol-lactone -> H+ + 3-Oxoadipate | cytosol | 3.1.1.24 | - | -